Monobactam biosynthesis - Sphingorhabdus sp. YGSMI21
KEGG pathway sphy00261
Organism: Sphingorhabdus sp. YGSMI21 (Prokaryotes > Bacteria > Alphaproteobacteria > Sphingorhabdus)
The steps and any description are KEGG's general ones. This genome's genes are matched to them by orthology.
Class: Metabolism > Biosynthesis of other secondary metabolites

Monobactams are beta-lactam antibiotics containing a monocyclic beta-lactam nucleus, which is structurally different from penicillin and cephalosporin core structures with another fused ring. This diagram shows biosynthesis of nocardicin A, a naturally occurring monobactam, via the pentapeptide formed by condensation of L-4-hydroxyphenylglycine (L-pHPG), L-arginine and L-serine. Other naturally occurring monobactams are also shown but the biosynthetic pathway is not yet fully characterized. Sulfazecin and other 3-aminomonobactamic acid derivatives are derived from serine or threonine, and tabtoxinine-beta-lactam is a phytotoxin. Aztreonam, a synthetic monobactam originally isolated as SQ 26,180 from Chromobacterium violaceum, is the first clinically used monobactam.

Reactions:
  L-Aspartate => 4-Phospho-L-aspartate. ATP + L-Aspartate <=> ADP + 4-Phospho-L-aspartate (R00480, EC 2.7.2.4). Catalysed by aspartate kinase: CHN51_06390.
  Sulfate => Adenylyl sulfate. ATP + Sulfate <=> Diphosphate + Adenylyl sulfate (R00529, EC 2.7.7.4). Catalysed by bifunctional enzyme CysN/CysC: CHN51_12655; sulfate adenylyltransferase subunit 2: CHN51_12650.
  Pyruvate + L-Aspartate 4-semialdehyde => (2S,4S)-4-Hydroxy-2,3,4,5-tetrahydrodipicolinate. L-Aspartate 4-semialdehyde + Pyruvate <=> (2S,4S)-4-Hydroxy-2,3,4,5-tetrahydrodipicolinate + H2O (R10147, EC 4.3.3.7). Catalysed by 4-hydroxy-tetrahydrodipicolinate synthase: CHN51_17955.
  (2S,4S)-4-Hydroxy-2,3,4,5-tetrahydrodipicolinate => 2,3,4,5-Tetrahydrodipicolinate. 2,3,4,5-Tetrahydrodipicolinate + NAD+ + H2O <=> (2S,4S)-4-Hydroxy-2,3,4,5-tetrahydrodipicolinate + NADH + H+ (R04198, EC 1.17.1.8). Catalysed by 4-hydroxy-tetrahydrodipicolinate reductase: CHN51_08350.
  (2S,4S)-4-Hydroxy-2,3,4,5-tetrahydrodipicolinate => 2,3,4,5-Tetrahydrodipicolinate. 2,3,4,5-Tetrahydrodipicolinate + NADP+ + H2O <=> (2S,4S)-4-Hydroxy-2,3,4,5-tetrahydrodipicolinate + NADPH + H+ (R04199, EC 1.17.1.8). Catalysed by 4-hydroxy-tetrahydrodipicolinate reductase: CHN51_08350.

Other genes on the map:
  CHN51_15510: aspartate-semialdehyde dehydrogenase [K00133; EC 1.2.1.11]

Compounds on the reference map, across all species:
S-Adenosyl-L-methionine; Pyruvate; L-Aspartate; Sulfate; L-Arginine; L-Serine; L-Tyrosine; L-Threonine; Adenylyl sulfate; L-Aspartate 4-semialdehyde; Isonocardicin A; 3-(4-Hydroxyphenyl)pyruvate; Nocardicin E; Nocardicin A; 4-Phospho-L-aspartate; (S)-4-Hydroxymandelate; 4-Hydroxyphenylglyoxylate; 2,3,4,5-Tetrahydrodipicolinate; N-Acetyl-L-2-amino-6-oxopimelate; L-4-Hydroxyphenylglycine; SQ 26180; Nocardicin C; Isonocardicin C; Nocardicin G; (2S,4S)-4-Hydroxy-2,3,4,5-tetrahydrodipicolinate; C20911; C20912; C20913; C20914; C20915; C20916; Tabtoxin; Tabtoxinine-beta-lactam; Isotabtoxin; Tabtoxinine-delta-lactam; N1-Acetyl-tabtoxinine-beta-lactam; Sulfazecin; MM 42842; 3alpha-Hydroxy-3-aminoacylmonobactamic acid

Related pathways:
  Alanine, aspartate and glutamate metabolism; Glycine, serine and threonine metabolism; Lysine biosynthesis; Phenylalanine, tyrosine and tryptophan biosynthesis
